Calvin cycle

Organism: Arabidopsis thaliana
Source: Plant Reactome R-ATH-1119519; GO: reductive pentose-phosphate cycle (GO:0019253)

Inferred computationally, by protein orthology, from the curated rice pathway; names of forms and residue numbers follow that pathway's proteins.

Part of: Carbohydrate metabolism

Steps (the source gives no order; links and order are inferred where one step's product is used by another):

(1) Sedoheptulose-bisphosphatase
Equation: H2O + D-sedoheptulose-1,7-bisphosphate -> Pi + D-sedoheptulose-7-phosphate
Location: plastid stroma
Catalyst: SBPASE, sedoheptulose-bisphosphatase activity (EC 3.1.3.37)
Where:
  D-sedoheptulose-1,7-bisphosphate = sedoheptulose 1,7-bisphosphate(4-)
  D-sedoheptulose-7-phosphate = sedoheptulose 7-phosphate(2-)
Next: step 2

(2) Transketolase
Equation: D-glyceraldehyde-3-phosphate + D-sedoheptulose-7-phosphate -> D-ribose-5-phosphate + D-xylulose-5-phosphate
Location: plastid stroma
Catalyst: Homologues of transketolase (LOC_OS06G04270.1), transketolase activity (EC 2.2.1.1)
Where:
  D-glyceraldehyde-3-phosphate = glyceraldehyde 3-phosphate
  D-ribose-5-phosphate = aldehydo-D-ribose 5-phosphate
  Homologues of transketolase (LOC_OS06G04270.1) = any of AT2G45290, AT3G60750
Next: step 12, step 3

(3) Ribose 5-phosphate epimerase
Equation: D-ribose-5-phosphate -> D-ribulose-5-phosphate
Location: plastid stroma
Catalyst: Ribose-5-phosphate isomerase, ribose-5-phosphate isomerase activity (EC 5.3.1.6)
Where:
  Ribose-5-phosphate isomerase = any of AT5G44520, EMB3119, Homologues of ribose-5-phosphate isomerase A (LOC_OS04G24140.1)
  Homologues of ribose-5-phosphate isomerase A (LOC_OS04G24140.1) = any of RSW10, RPI2
Next: step 4

(4) Phosphoribulokinase
Equation: D-ribulose-5-phosphate + ATP -> D-ribulose-1,5-bisphosphate + ADP
Location: plastid stroma
Catalyst: PRK, phosphoribulokinase activity (EC 2.7.1.19)
Where:
  D-ribulose-1,5-bisphosphate = D-ribose 1,5-bisphosphate
Next: step 5

(5) Ribulose-bisphosphate carboxylase
Equation: D-ribulose-1,5-bisphosphate + CO2 + H2O -> 3PG + H+
Location: plastid stroma
Catalyst: Homologues of ribulose bisphosphate carboxylase small chain (LOC_OS12G17600.1), ribulose-bisphosphate carboxylase activity (EC 4.1.1.39)
Where:
  3PG = 3-phosphonato-D-glycerate(3-)
  Homologues of ribulose bisphosphate carboxylase small chain (LOC_OS12G17600.1) = any of RBCS1B, RBCS2B, RBCS3B, RBCS1A
Next: step 6

(6) 1,3-bisphospho-D-glycerate + ADP <=> 3-phosphoglycerate + ATP
Equation: 3PG + ATP -> ADP + 1,3-Bisphospho-D-glycerate
Location: plastid stroma
Catalyst: phosphoglycerate kinase, phosphoglycerate kinase activity (EC 2.7.2.3)
Where:
  1,3-Bisphospho-D-glycerate = 3-phosphonato-D-glyceroyl phosphate(4-)
  phosphoglycerate kinase = any of Homologues of phosphoglycerate kinase (LOC_Os01g58610), PGK
  Homologues of phosphoglycerate kinase (LOC_Os01g58610) = any of PGK1, AT1G56190
Follows, from another pathway: D-glyceraldehyde 3-phosphate + NAD+ + orthophosphate <=> 1,3-bisphospho-D-glycerate + NADH + H+ [cytosol] (in Cytosolic glycolysis)
Next: step 7

(7) Glyceraldehyde-3-phosphate dehydrogenase (NAD(P)) (phosphorylating)
Equation: 1,3-Bisphospho-D-glycerate + NAD(P)H -> D-glyceraldehyde-3-phosphate + NAD(P)+ + Pi
Location: plastid stroma
Catalyst: Homologues of GAPA (LOC_OS04G38600.1), glyceraldehyde-3-phosphate dehydrogenase (phosphorylating, [NAD(P)+] ) activity (EC 1.2.1.59)
Where:
  NAD(P)H = any of NADH, NADPH
  NAD(P)+ = any of NAD+, NADP+
  Homologues of GAPA (LOC_OS04G38600.1) = any of GAPA, GAPA-2
Follows, from another pathway: 1,3-bisphospho-D-glycerate + ADP <=> 3-phosphoglycerate + ATP [cytosol] (in Cytosolic glycolysis)
Next: step 2, step 8, step 9, step 11

(8) D-glyceraldehyde 3-phosphate <=> dihydroxyacetone phosphate
Equation: D-glyceraldehyde-3-phosphate -> DHAP
Location: plastid stroma
Catalyst: Triosephosphate isomerase, triose-phosphate isomerase activity (EC 5.3.1.1)
Where:
  DHAP = glycerone phosphate(2-)
  Triosephosphate isomerase = any of TIM, TPI
Follows, from another pathway: Fructose 1,6-bisphosphate <=> dihydroxyacetone phosphate + glyceraldehyde 3-phosphate [cytosol] (in Cytosolic glycolysis)
Next: step 9

(9) Fructose 1,6-bisphosphate <=> dihydroxyacetone phosphate + glyceraldehyde 3-phosphate
Equation: DHAP + D-glyceraldehyde-3-phosphate -> D-Fructose 1,6-bisphosphate
Location: plastid stroma
Catalyst: fructose-bisphospate aldolase, fructose-bisphosphate aldolase activity (EC 4.1.2.13)
Where:
  D-Fructose 1,6-bisphosphate = beta-D-fructofuranose 1,6-bisphosphate(4-)
  fructose-bisphospate aldolase = any of AT1G18270, PDE345, Homologues of Fructose-bisphosphate aldolase (LOC_Os06g40640), Homologues of fructose-bisphospate aldolase (LOC_OS01G67860.1)
  Homologues of Fructose-bisphosphate aldolase (LOC_Os06g40640) = any of FBA7, FBA5
  Homologues of fructose-bisphospate aldolase (LOC_OS01G67860.1) = any of FBA8, FBA4, FBA6
Follows, from another pathway: D-glyceraldehyde 3-phosphate + NAD+ + orthophosphate <=> 1,3-bisphospho-D-glycerate + NADH + H+ [cytosol] (in Cytosolic glycolysis)
Next: step 10

(10) Fructose-bisphosphatase
Equation: D-Fructose 1,6-bisphosphate + H2O -> Fru(6)P + Pi
Location: plastid stroma
Catalyst: fructose-1,6-bisphosphatase, fructose 1,6-bisphosphate 1-phosphatase activity (EC 3.1.3.11)
Where:
  Fru(6)P = D-fructofuranose 6-phosphate(2-)
  fructose-1,6-bisphosphatase = any of HCEF1, AT5G64380
Follows, from another pathway: Fructose 1,6-bisphosphate <=> dihydroxyacetone phosphate + glyceraldehyde 3-phosphate [cytosol] (in Cytosolic glycolysis)
Next: step 11

(11) Transketolase
Equation: Fru(6)P + D-glyceraldehyde-3-phosphate -> D-xylulose-5-phosphate + D-erythrose-4-phosphate
Location: plastid stroma
Catalyst: Homologues of transketolase (LOC_OS06G04270.1), transketolase activity (EC 2.2.1.1)
Next: step 12

(12) ribulose phosphate 3-epimerase
Equation: D-xylulose-5-phosphate -> D-ribulose-5-phosphate
Location: plastid stroma
Catalyst: ribulose-phosphate 3-epimerase, D-ribulose-phosphate 3-epimerase activity (EC 5.1.3.1)
Where:
  ribulose-phosphate 3-epimerase = any of Homologues of ribulose-phosphate 3-epimerase (LOC_OS09G32810.1), RPE
  Homologues of ribulose-phosphate 3-epimerase (LOC_OS09G32810.1) = any of AT3G01850, AT1G63290
Next: step 4

Participating genes (31): AT1G18270, AT1G56190, AT1G63290, AT2G45290, AT3G01850, AT3G60750, AT5G44520, AT5G64380, EMB3119, FBA4, FBA5, FBA6, FBA7, FBA8, GAPA, GAPA-2, HCEF1, PDE345, PGK, PGK1, PRK, RBCS1A, RBCS1B, RBCS2B, RBCS3B, RPE, RPI2, RSW10, SBPASE, TIM, TPI